A KEGG organism pathway
Organism: Serratia marcescens WW4 (Prokaryotes > Bacteria > Enterobacteria > Serratia)
Projected from a reference pathway through KEGG orthologs, so not all of it need apply to this organism.

Interactions and regulation (reference wiring, genes placed by orthology):
Key: -> activation, -| inhibition, => induced expression, =| repressed expression, --- binding, -+- dissociation, ..> indirect effect, -/- lost interaction, ... state change.
ptsI -> ptsH (phosphorylation)
ptsH -> the complex of crr + ptsG; nagE; the complex of malX + crr; murP/SMWW4_v1c38150 [scrA]/SMWW4_v1c41700 [scrA]; bglF; the complex of ascF + crr; the complex of treB + crr; crr; the complex of chbC + chbB + chbA; mtlA; the complex of manZ + manY + manX; the complex of agaV + agaD + agaC + yadI; yadI; the complex of srlE + srlB + srlA; the complex of ulaA + ulaC + SMWW4_v1c34300 [ulaB] (phosphorylation)
The complex of crr + ptsG is linked to D-Glucose 6-phosphate (relation type not given)
The complex of manZ + manY + manX is linked to D-Mannose 6-phosphate (relation type not given)
nagE is linked to N-Acetyl-D-glucosamine 6-phosphate (relation type not given)
The complex of malX + crr is linked to Maltose 6'-phosphate/D-Glucose 6-phosphate (relation type not given)
bglF is linked to Arbutin 6-phosphate/Salicin 6-phosphate (relation type not given)
murP/SMWW4_v1c38150 [scrA]/SMWW4_v1c41700 [scrA] is linked to Sucrose 6-phosphate (relation type not given)
The complex of ascF + crr is linked to Arbutin 6-phosphate/Salicin 6-phosphate/6-Phospho-beta-D-glucosyl-(1,4)-D-glucose (relation type not given)
yadI is linked to D-Galactosamine 6-phosphate (relation type not given)
The complex of agaV + agaD + agaC + yadI is linked to N-Acetyl-D-galactosamine 6-phosphate (relation type not given)
crr is linked to N-Acetylmuramic acid 6-phosphate (relation type not given)
The complex of treB + crr is linked to alpha,alpha'-Trehalose 6-phosphate (relation type not given)
The complex of srlE + srlB + srlA is linked to Sorbitol 6-phosphate (relation type not given)
mtlA is linked to D-Mannitol 1-phosphate (relation type not given)
The complex of ulaA + ulaC + SMWW4_v1c34300 [ulaB] is linked to L-Ascorbate 6-phosphate (relation type not given)
The complex of chbC + chbB + chbA is linked to N,N'-Diacetylchitobiose 6'-phosphate/6-Phospho-beta-D-glucosyl-(1,4)-D-glucose (relation type not given)
ptsI -> fruB/ptsH (phosphorylation)
fruB/ptsH -> fruA (phosphorylation)
D-Glucose is linked to the complex of crr + ptsG (relation type not given)
D-Mannose is linked to the complex of manZ + manY + manX (relation type not given)
fruK is linked to beta-D-Fructose 1,6-bisphosphate (relation type not given)
N-Acetyl-D-glucosamine is linked to nagE (relation type not given)
Maltose/D-Glucose is linked to the complex of malX + crr (relation type not given)
ptsP -> npr (phosphorylation)
npr -> ptsN (phosphorylation)
Sucrose is linked to murP/SMWW4_v1c38150 [scrA]/SMWW4_v1c41700 [scrA] (relation type not given)
Arbutin/Salicin is linked to bglF (relation type not given)
Arbutin/Salicin/Cellobiose is linked to the complex of ascF + crr (relation type not given)
N-Acetyl-D-galactosamine is linked to the complex of agaV + agaD + agaC + yadI (relation type not given)
D-Galactosamine is linked to yadI (relation type not given)
Nitrogen is linked to ptsN (relation type not given)
alpha,alpha-Trehalose is linked to the complex of treB + crr (relation type not given)
N-Acetylmuramate is linked to crr (relation type not given)
D-Sorbitol is linked to the complex of srlE + srlB + srlA (relation type not given)
Mannitol is linked to mtlA (relation type not given)
Ascorbate is linked to the complex of ulaA + ulaC + SMWW4_v1c34300 [ulaB] (relation type not given)
Cellobiose/Chitobiose is linked to the complex of chbC + chbB + chbA (relation type not given)

Genes:
ptsI (SMWW4_v1c35600): PTS system PEP-protein phosphotransferase [K08483; EC 2.7.3.9]
ptsH (SMWW4_v1c35590): PTS system phosphohistidinoprotein-hexose phosphotransferase component [K02784]
crr (SMWW4_v1c35610): PTS system glucose-specific enzyme IIA component [K02777; EC 2.7.1.-]
ptsG (SMWW4_v1c18730): glucose-specific PTS system IIBC component [K02779; EC 2.7.1.199]
nagE (SMWW4_v1c11960): PTS system N-acetylglucosamine-specific transporter subunit IIABC [K02804; EC 2.7.1.193]
malX (SMWW4_v1c22810): maltose/glucose-specific PTS system IIBC component [K02791; EC 2.7.1.199, 2.7.1.208]
murP (SMWW4_v1c37600): N-acetylmuramic acid permease, EIIBC component, PTS system [K02810; EC 2.7.1.211]
SMWW4_v1c38150: PTS system transporter subunit IIBC [K02810; EC 2.7.1.211]
SMWW4_v1c41700: PTS system sucrose-specific transporter subunit IIBC [K02810; EC 2.7.1.211]
bglF (SMWW4_v1c01340): beta-glucoside-specific PTS system IIABC component [K02757; EC 2.7.1.-]
ascF (SMWW4_v1c05110): cellobiose/arbutin/salicin-specific PTS system IIBC component [K02753; EC 2.7.1.-]
SMWW4_v1c20280: PTS system glucose-like transporter subunit IIB [K02750; EC 2.7.1.208, 2.7.1.-]
treB (SMWW4_v1c04750): trehalose(maltose)-specific PTS system IIBC component [K02819; EC 2.7.1.201]
mtlA (SMWW4_v1c00600): PTS system, mannitol-specific IIC subunit [K02800; EC 2.7.1.197]
chbA (SMWW4_v1c45450): N,N'-diacetylchitobiose-specific enzyme IIA component of PTS [K02759; EC 2.7.1.196, 2.7.1.205]
chbB (SMWW4_v1c08180): N,N'-diacetylchitobiose-specific enzyme IIB component of PTS [K02760; EC 2.7.1.196, 2.7.1.205]
chbC (SMWW4_v1c08190): N,N'-diacetylchitobiose-specific enzyme IIC component of PTS [K02761]
manX (SMWW4_v1c28310): mannose-specific PTS system IIA component [K02794; EC 2.7.1.191]
manY (SMWW4_v1c28320): mannose-specific PTS system IIC component [K02795]
manZ (SMWW4_v1c28330): mannose-specific PTS system IID component [K02796]
yadI (SMWW4_v1c39630): putative PTS Enzyme IIA [K02744; EC 2.7.1.-]
agaV (SMWW4_v1c39660): N-acetylgalactosamine-specific enzyme IIB component of PTS [K02745; EC 2.7.1.-]
agaC (SMWW4_v1c39650): N-acetylgalactosamine-specific enzyme IIC component of PTS [K02746]
agaD (SMWW4_v1c39640): N-acetylgalactosamine-specific enzyme IID component of PTS [K02747]
srlB (SMWW4_v1c36830): glucitol/sorbitol-specific enzyme IIA component of PTS [K02781; EC 2.7.1.198]
srlE (SMWW4_v1c36820): glucitol/sorbitol-specific enzyme IIB component of PTS [K02782; EC 2.7.1.198]
srlA (SMWW4_v1c36810): glucitol/sorbitol-specific enzyme IIC component of PTS [K02783]
ulaC (SMWW4_v1c34310): L-ascorbate-specific enzyme IIA component of PTS [K02821; EC 2.7.1.194]
SMWW4_v1c34300: PTS family sugar porter component IIB [K02822; EC 2.7.1.194]
ulaA (SMWW4_v1c34290): L-ascorbate-specific enzyme IIC component of PTS [K03475]
fruB (SMWW4_v1c33290): bifunctional PTS system fructose-specific transporter subunit IIA/HPr protein [K11183; EC 2.7.1.202]
fruA (SMWW4_v1c33270): PTS system fructose-specific transporter subunits IIBC [K02770; EC 2.7.1.202]
fruK (SMWW4_v1c33280): fructose-1-phosphate kinase [K00882; EC 2.7.1.56]
ptsP (SMWW4_v1c39440): phosphoenolpyruvate-protein phosphotransferase [K08484; EC 2.7.3.9]
npr (SMWW4_v1c43340): phosphohistidinoprotein-hexose phosphotransferase component of N-regulated PTS system (Npr) [K08485]
ptsN (SMWW4_v1c43320): sugar-specific enzyme IIA component of PTS [K02806; EC 2.7.1.-]

Name of this pathway: Phosphotransferase system (PTS) - Serratia marcescens WW4
KEGG pathway smw02060
Class: Environmental Information Processing > Membrane transport
